Organism: Phyllostachys edulis
Source: MapMan bin assignment (PLAZA 5.0)

Genes assigned to this bin (18):
PH02Gene15125, PH02Gene12159, PH02Gene01881, PH02Gene38359, PH02Gene43117, PH02Gene38661, PH02Gene21665, PH02Gene34810, PH02Gene06712, PH02Gene31058, PH02Gene08222, PH02Gene12825, PH02Gene20397, PH02Gene08733, PH02Gene43295, PH02Gene42344, PH02Gene15171, PH02Gene17067

MapMan bin: Chromatin organisation > post-translational histone modification > histone phosphorylation > protein kinase (MLK)
Identifier: 12.3.5.2
Parent bin: Chromatin organisation > post-translational histone modification > histone phosphorylation
